Polyketide sugar unit biosynthesis - Sanguibacter biliveldensis
KEGG pathway sbil00523
Organism: Sanguibacter biliveldensis (Prokaryotes > Bacteria > Actinomycetota > Sanguibacter)
Projected from a reference pathway through KEGG orthologs, so not all of it need apply to this organism.
Only part of this genome's gene assignments is listed here.
Class: Metabolism > Metabolism of terpenoids and polyketides

[dTDP-L-Rha biosynthesis, Glc-1P => dTDP-L-Rha (module M00793, complete in this genome)]
1) D-Glucose 1-phosphate => dTDP-glucose. dTTP + D-Glucose 1-phosphate <=> Diphosphate + dTDP-glucose (R02328, EC 2.7.7.24). Catalysed by glucose-1-phosphate thymidylyltransferase: rfbA (SANBI_000889).
2) dTDP-glucose => dTDP-4-oxo-6-deoxy-D-glucose. dTDP-glucose <=> dTDP-4-oxo-6-deoxy-D-glucose + H2O (R06513, EC 4.2.1.46). Catalysed by dTDP-glucose 4,6-dehydratase: rfbB (SANBI_000860).
3) dTDP-4-oxo-6-deoxy-D-glucose <=> dTDP-4-dehydro-beta-L-rhamnose (R06514, EC 5.1.3.13). Catalysed by dTDP-4-dehydrorhamnose 3,5-epimerase: rfbC (SANBI_000886).
4) dTDP-4-dehydro-beta-L-rhamnose => dTDP-L-rhamnose. dTDP-L-rhamnose + NADP+ <=> dTDP-4-dehydro-beta-L-rhamnose + NADPH + H+ (R02777, EC 1.1.1.133). Catalysed by dTDP-4-dehydrorhamnose reductase: rfbD (SANBI_000888).

[Modules complete in this genome]
- dTDP-L-Rha biosynthesis, Glc-1P => dTDP-L-Rha (M00793)
